Organism: Malus domestica. Proteins placed by automatic annotation (unreviewed entries).

Member: ribonucleoside-diphosphate reductase (EC 1.17.4.1). Genes: DVH24_039470 (A0A498I2U8), DVH24_034089 (A0A498KUN7)
  a 2'-deoxyribonucleoside 5'-diphosphate + [thioredoxin]-disulfide + H2O = a ribonucleoside 5'-diphosphate + [thioredoxin]-dithiol [RHEA:23252]

Pathway: DNA replication (genetic information processing) in Malus domestica.
